Glutathione redox reactions II

Organism: Lathyrus sativus
Source: Plant Reactome R-LST-1119298

Inferred computationally, by protein orthology, from the curated rice pathway; names of forms and residue numbers follow that pathway's proteins.

Part of: Cofactor biosyntheses

Steps:

Step 1. Glutathione-disulfide reductase
Equation: GSSG + NADPH + H+ -> 2 GSH + NADP+
Location: cytosol
Enzyme or catalyst: Glutathione-disulfide reductase., glutathione-disulfide reductase (NADPH) activity (EC 1.8.1.7)
Where:
  GSSG = glutathione disulfide(2-)
  GSH = glutathionate(1-)
  Glutathione-disulfide reductase. = any of gene-LATHSAT_LOCUS2570, gene-LATHSAT_LOCUS24469
Follows, from another pathway: glutathione peroxidase (in Glutathione redox reactions I)
Leads on, in another pathway, to: glutathione peroxidase (in Glutathione redox reactions I)

Members (2): gene-LATHSAT_LOCUS24469, gene-LATHSAT_LOCUS2570